Urea cycle in Paenibacillus validus

Class: Nitrogen metabolism. Proteins placed by automatic annotation (unreviewed entries).

Sub-pathway: L-ornithine and urea from L-arginine
Step 1 of 1: arginase (EC 3.5.3.1). Genes: rocF (GNP93_01920, A0A7X2Z7Z2)
  L-arginine + H2O = urea + L-ornithine [RHEA:20569]
